Regulon: 676742326 targets
Species: Sisymbrium irio
Database: PlantRegMap
Method: promoter motif matches that lie in conserved elements or pass the FunTFBS conservation filter

Targets with a functional binding site (FunTFBS) (12):
676707794 676708980 676716198 676745516 676749028 676751072 676753622 676761452 676767732 676769720 676775622 676794382

Targets with a motif in a conserved element (103):
676709508, 676710804, 676710958, 676710984, 676712626, 676712652, 676713034, 676713038, 676716666, 676718150, 676718964, 676721084, 676721974, 676722028, 676722076, 676723174, 676724244, 676725786, 676725966, 676726354, 676726620, 676726898, 676727236, 676727904, 676727990,
676728350, 676728466, 676729384, 676729444, 676729590, 676729640, 676730104, 676730936, 676731212, 676731374, 676733114, 676733554, 676733730, 676734068, 676734618, 676734768, 676734982, 676735600, 676736874, 676737228, 676737240, 676737414, 676738324, 676739240, 676739618,
676741432, 676741528, 676742132, 676742204, 676742910, 676742912, 676743666, 676744300, 676744402, 676745664, 676746632, 676747592, 676747668, 676747672, 676749698, 676751070, 676751430, 676751550, 676752068, 676752152, 676753590, 676754242, 676754244, 676754370, 676755662,
676756312, 676759466, 676759530, 676759532, 676759698, 676762098, 676763104, 676764386, 676766086, 676766814, 676767856, 676770120, 676771186, 676771584, 676775016, 676775104, 676779882, 676782724, 676785236, 676785936, 676788626, 676789130, 676789358, 676789530, 676790488,
676792444, 676792446, 676792724
